Organism: Paenibacillus algicola. Proteins placed by automatic annotation (unreviewed entries).

Member: pyridoxal 5'-phosphate synthase (glutamine hydrolyzing) (EC 4.3.3.6). Genes: pdxS (E6C60_0084, A0A4P8XHP0)
  aldehydo-D-ribose 5-phosphate + D-glyceraldehyde 3-phosphate + L-glutamine = pyridoxal 5'-phosphate + L-glutamate + phosphate + 3 H2O + H(+) [RHEA:31507]
Member: pyridoxal 5'-phosphate synthase (glutamine hydrolyzing) (EC 4.3.3.6); glutaminase (EC 3.5.1.2). Genes: pdxT (E6C60_0085, A0A4P8XEQ0)
  aldehydo-D-ribose 5-phosphate + D-glyceraldehyde 3-phosphate + L-glutamine = pyridoxal 5'-phosphate + L-glutamate + phosphate + 3 H2O + H(+) [RHEA:31507]
  L-glutamine + H2O = L-glutamate + NH4(+) [RHEA:15889]

Pathway: pyridoxal 5'-phosphate biosynthesis (cofactor biosynthesis) in Paenibacillus algicola.
